Organism: Acinetobacter gyllenbergii CIP 110306 = MTCC 11365. Proteins placed by automatic annotation (unreviewed entries).

Member: phosphoenolpyruvate carboxykinase (GTP) (EC 4.1.1.32). Genes: pckG (F957_01000, A0A829HJD1)
  oxaloacetate + GTP = phosphoenolpyruvate + GDP + CO2 [RHEA:10388]
Member: pyruvate, water dikinase (EC 2.7.9.2). Genes: F957_01679 (A0A829HJD6)
  pyruvate + ATP + H2O = phosphoenolpyruvate + AMP + phosphate + 2 H(+) [RHEA:11364]
Member: glucose-6-phosphate isomerase (EC 5.3.1.9). Genes: pgi (F957_03426, A0A829HCQ5)
  alpha-D-glucose 6-phosphate = beta-D-fructose 6-phosphate [RHEA:11816]
Member: triose-phosphate isomerase (EC 5.3.1.1). Genes: tpiA (F957_03071, A0A829HE98)
  D-glyceraldehyde 3-phosphate = dihydroxyacetone phosphate [RHEA:18585]

Pathway: gluconeogenesis (carbohydrate biosynthesis) in Acinetobacter gyllenbergii CIP 110306 = MTCC 11365.
